EMBL GEMs Francisella halioticida DSM 23729: Galactose metabolism
Organism: Francisella halioticida DSM 23729
3 reactions and 1 gene.
The model file names no subsystems; reactions are grouped by the subsystem or pathway that their identifiers have in BiGG, VMH, KEGG or MetaCyc, so a group may be only a fragment of its pathway.

- Alpha-D-Galactose 1-phosphate + H+ + UTP <-> Diphosphate + UDPgalactose in the cytosol. Galactose 1 phosphate uridylyltransferase (EC 2.7.7.64), encoded by WP_088773450.1.
- H2O + Tryptophanyl-beta-D-glucuronide -> D-Glucuronate + H+ + L-Tryptophan in the cytosol. Beta-glucuronidase (tryptophanyl), no gene assigned.
- L-Tryptophan + UDP-D-glucuronate <-> UDP + Tryptophanyl-beta-D-glucuronide in the cytosol. Glucuronosyltransferase (tryptophanyl), no gene assigned.